tRNA modification in Fluoribacter dumoffii Tex-KL

Genome GCF_000236145.1 (Gammaproteobacteria); 39 of 67 orthologous groups present.

- DusA, tRNA-dihydrouridine synthase (COG0042; EC 1.3.1.91): KQQ_RS00575 (WP_010652276.1, 321 aa), KQQ_RS08560 (WP_029488984.1, 329 aa)
  (1) 5,6-dihydrouridine(20) in tRNA + NADP(+) = uridine(20) in tRNA + NADPH + H(+). (2) 5,6-dihydrouridine(20) in tRNA + NAD(+) = uridine(20) in tRNA + NADH + H(+)
- MiaA, tRNA A37 N6-isopentenylltransferase MiaA (COG0324; EC 2.5.1.75): KQQ_RS01555 (WP_010652458.1, 322 aa)
  adenosine(37) in tRNA + dimethylallyl diphosphate = N(6)-dimethylallyladenosine(37) in tRNA + diphosphate
- MiaB, tRNA A37 methylthiotransferase MiaB (COG0621; EC 2.8.4.3): KQQ_RS03160 (WP_010652763.1, 435 aa), KQQ_RS06675 (WP_010653439.1, 447 aa)
  N(6)-dimethylallyladenosine(37) in tRNA + (sulfur carrier)-SH + AH2 + 2 S-adenosyl-L-methionine = 2-methylsulfanyl-N(6)-dimethylallyladenosine(37) in tRNA + (sulfur carrier)-H + 5'-deoxyadenosine + L-methionine + A + S-adenosyl-L-homocysteine + 2 H(+)
- MiaE, tRNA isopentenyl-2-thiomethyl-A37 hydroxylase MiaE (COG4445): KQQ_RS07690 (WP_010653630.1, 207 aa)
- TsaB, tRNA A37 threonylcarbamoyladenosine modification protein TsaB (COG1214): KQQ_RS09815 (WP_010654032.1, 216 aa)
- TsaC, tRNA A37 threonylcarbamoyladenosine synthetase subunit TsaC/SUA5/YrdC (COG0009; EC 2.7.7.87): KQQ_RS08685 (WP_010653827.1, 206 aa), KQQ_RS16425 (WP_010655272.1, 321 aa)
  L-threonine + hydrogencarbonate + ATP = L-threonylcarbamoyladenylate + diphosphate + H2O
- TsaD, tRNA A37 threonylcarbamoyltransferase TsaD (COG0533; EC 2.3.1.234): KQQ_RS02735 (WP_010652683.1, 333 aa)
  L-threonylcarbamoyladenylate + adenosine(37) in tRNA = N(6)-L-threonylcarbamoyladenosine(37) in tRNA + AMP + H(+)
- TsaE, tRNA A37 threonylcarbamoyladenosine biosynthesis protein TsaE (COG0802): KQQ_RS01540 (WP_010652455.1, 163 aa)
- TrmB, tRNA G46 N7-methylase TrmB (COG0220; EC 2.1.1.33): KQQ_RS13035 (WP_010654634.1, 227 aa)
  guanosine(46) in tRNA + S-adenosyl-L-methionine = N(7)-methylguanosine(46) in tRNA + S-adenosyl-L-homocysteine
- TrmD, tRNA G37 N-methylase TrmD (COG0336; EC 2.1.1.228): KQQ_RS13625 (WP_010654750.1, 249 aa)
  guanosine(37) in tRNA + S-adenosyl-L-methionine = N(1)-methylguanosine(37) in tRNA + S-adenosyl-L-homocysteine + H(+)
- MnmA, tRNA U34 2-thiouridine synthase MnmA/TrmU, contains the PP-loop ATPase domain (COG0482; EC 2.8.1.13): KQQ_RS08970 (WP_010653878.1, 361 aa)
  S-sulfanyl-L-cysteinyl-[protein] + uridine(34) in tRNA + AH2 + ATP = 2-thiouridine(34) in tRNA + L-cysteinyl-[protein] + A + AMP + diphosphate + H(+)
- MnmC, tRNA U34 5-methylaminomethyl-2-thiouridine-forming methyltransferase MnmC (COG4121; EC 2.1.1.61): KQQ_RS07800 (WP_010653652.1, 670 aa)
  5-aminomethyl-2-thiouridine(34) in tRNA + S-adenosyl-L-methionine = 5-methylaminomethyl-2-thiouridine(34) in tRNA + S-adenosyl-L-homocysteine + H(+)
- MnmE, tRNA U34 5-carboxymethylaminomethyl modifying GTPase MnmE/TrmE (COG0486): KQQ_RS16590 (WP_010655303.1, 454 aa)
- MnmG, tRNA U34 5-carboxymethylaminomethyl modifying enzyme MnmG/GidA (COG0445): KQQ_RS00525 (WP_010652266.1, 624 aa)
- PcnB, tRNA nucleotidyltransferase/poly(A) polymerase (COG0617; EC 2.7.7.72): KQQ_RS01360 (WP_010652422.1, 408 aa), KQQ_RS07770 (WP_115264604.1, 440 aa), KQQ_RS09190 (WP_010653920.1, 378 aa)
  a tRNA precursor + 2 CTP + ATP = a tRNA with a 3' CCA end + 3 diphosphate
- QueA, S-adenosylmethionine:tRNA-ribosyltransferase-isomerase (queuine synthetase) (COG0809; EC 2.4.99.17): KQQ_RS05325 (WP_010653177.1, 337 aa)
  7-aminomethyl-7-carbaguanosine(34) in tRNA + S-adenosyl-L-methionine = epoxyqueuosine(34) in tRNA + adenine + L-methionine + 2 H(+)
- QueC, 7-cyano-7-deazaguanine synthase (queuosine biosynthesis) (COG0603; EC 6.3.4.20): KQQ_RS00695 (WP_010652299.1, 228 aa)
  7-carboxy-7-carbaguanine + NH4(+) + 2 ATP = 7-cyano-7-carbaguanine + 2 AMP + 2 diphosphate + 2 H(+)
- QueD, 6-pyruvoyl-tetrahydropterin synthase (COG0720; EC 4.1.2.50): KQQ_RS00600 (WP_010652281.1, 168 aa), KQQ_RS03170 (WP_231294535.1, 122 aa)
  7,8-dihydroneopterin 3'-triphosphate + H2O = 6-carboxy-5,6,7,8-tetrahydropterin + triphosphate + acetaldehyde + 2 H(+)
- QueE, 7-carboxy-7-deazaguanine synthase NrdG/QueE (COG0602; EC:4.3.99.3): KQQ_RS04275 (WP_010652974.1, 291 aa)
  6-carboxy-5,6,7,8-tetrahydropterin + H(+) = 7-carboxy-7-carbaguanine + NH4(+)
- QueFC, NADPH-dependent 7-cyano-7-deazaguanine reductase QueF, C-terminal domain (COG0780; EC 1.7.1.13): KQQ_RS13910 (WP_231294649.1, 354 aa), KQQ_RS17180 (WP_010655418.1, 415 aa)
  7-aminomethyl-7-carbaguanine + 2 NADP(+) = 7-cyano-7-carbaguanine + 2 NADPH + 3 H(+)
- SpoU, tRNA G18 (ribose-2'-O)-methylase SpoU (COG0566; EC 2.1.1.34): KQQ_RS16150 (WP_010655220.1, 251 aa)
  guanosine(18) in tRNA + S-adenosyl-L-methionine = 2'-O-methylguanosine(18) in tRNA + S-adenosyl-L-homocysteine + H(+)
- TadA, tRNA(Arg) A34 adenosine deaminase TadA (COG0590; EC 3.5.4.33): KQQ_RS07095 (WP_010653520.1, 149 aa), KQQ_RS12865 (WP_010654602.1, 149 aa)
  adenosine(34) in tRNA + H2O + H(+) = inosine(34) in tRNA + NH4(+)
- RluF, tRNA(Tyr)-35 pseudouridylate synthase RluF (COG1187): KQQ_RS08665 (WP_010653823.1, 246 aa), KQQ_RS10415 (WP_010654142.1, 184 aa)
- Tgt, Queuine/archaeosine tRNA-ribosyltransferase (COG0343; EC 2.4.2.29): KQQ_RS01430 (WP_029489066.1, 386 aa), KQQ_RS05330 (WP_010653178.1, 277 aa)
  7-aminomethyl-7-carbaguanine + guanosine(34) in tRNA = 7-aminomethyl-7-carbaguanosine(34) in tRNA + guanine
- TilS, tRNA(Ile)-lysidine synthase TilS/MesJ or tRNA-C32 2-thiocytidine synthase TtcA (COG0037; EC 6.3.4.19;EC 2.8.1.-): KQQ_RS04695 (WP_010653056.1, 280 aa), KQQ_RS10545 (WP_010654165.1, 444 aa)
  cytidine(34) in tRNA(Ile2) + L-lysine + ATP = lysidine(34) in tRNA(Ile2) + AMP + diphosphate + H(+)
- Trm4, tRNA-C34 or C48 C5-methylase Trm4/Trm9 (COG0144; EC:2.1.1.229;EC 2.1.1.-): KQQ_RS03270 (WP_010652782.1, 428 aa)
  5-(carboxymethyl)uridine(34) in tRNA + S-adenosyl-L-methionine = 5-(2-methoxy-2-oxoethyl)uridine(34) in tRNA + S-adenosyl-L-homocysteine
- Trm7, tRNA-C32/G34 (ribose-2'-O)-methylase Trm7 (COG0293; EC 2.1.1.205): KQQ_RS01110 (WP_010652380.1, 206 aa)
  cytidine(32)/guanosine(34) in tRNA + 2 S-adenosyl-L-methionine = 2'-O-methylcytidine(32)/2'-O-methylguanosine(34) in tRNA + 2 S-adenosyl-L-homocysteine + 2 H(+)
- TrmA, tRNA/tmRNA/rRNA uracil-C5-methylase, TrmA/RlmC/RlmD family (COG2265; EC 2.1.1.35;EC 2.1.1.189;EC 2.1.1.190): KQQ_RS08590 (WP_010653808.1, 444 aa)
  uridine(54) in tRNA + S-adenosyl-L-methionine = 5-methyluridine(54) in tRNA + S-adenosyl-L-homocysteine + H(+); uridine(747) in 23S rRNA + S-adenosyl-L-methionine = 5-methyluridine(747) in 23S rRNA + S-adenosyl-L-homocysteine + H(+); uridine(1939) in 23S rRNA + S-adenosyl-L-methionine = 5-methyluridine(1939) in 23S rRNA + S-adenosyl-L-homocysteine + H(+)
- TrmJ, tRNA-C32,U32 (ribose-2'-O)-methylase TrmJ or a related methyltransferase (COG0565; EC 2.1.1.200): KQQ_RS06930 (WP_010653488.1, 251 aa)
  (1) cytidine(32) in tRNA + S-adenosyl-L-methionine = 2'-O-methylcytidine(32) in tRNA + S-adenosyl-L-homocysteine + H(+). (2) uridine(32) in tRNA + S-adenosyl-L-methionine = 2'-O-methyluridine(32) in tRNA + S-adenosyl-L-homocysteine + H(+)
- CmoB, tRNA-U34 carboxymethyltransferase CmoB (COG0500; EC 2.5.1.-): KQQ_RS05890 (WP_010653283.1, 230 aa)
- CmoM, tRNA-U34 5-carboxymethoxyuridine methylase CmoM (COG2227; EC:2.1.1.-): KQQ_RS07190 (WP_010653539.1, 399 aa), KQQ_RS08145 (WP_019349696.1, 233 aa), KQQ_RS08380 (WP_010653767.1, 232 aa), KQQ_RS18390 (WP_029489155.1, 251 aa)
- TapT, tRNA-U47 aminocarboxypropyltransferase TapT (COG1187; EC:2.5.1.25): KQQ_RS08665 (WP_010653823.1, 246 aa), KQQ_RS10415 (WP_010654142.1, 184 aa)
  a uridine in tRNA + S-adenosyl-L-methionine = a 3-[(3S)-3-amino-3-carboxypropyl]uridine in tRNA + S-methyl-5'-thioadenosine + H(+)
- TrmL, tRNA(Leu) C34 or U34 (ribose-2'-O)-methylase TrmL, contains SPOUT domain (COG0219; EC 2.1.1.207): KQQ_RS11155 (WP_010654280.1, 149 aa)
  (1) cytidine(34) in tRNA + S-adenosyl-L-methionine = 2'-O-methylcytidine(34) in tRNA + S-adenosyl-L-homocysteine + H(+). (2) 5-carboxymethylaminomethyluridine(34) in tRNA(Leu) + S-adenosyl-L-methionine = 5-carboxymethylaminomethyl-2'-O-methyluridine(34) in tRNA(Leu) + S-adenosyl-L-homocysteine + H(+)
- TrmN6, tRNA1(Val) A37 N6-methylase TrmN6 (COG4123; EC 2.1.1.223): KQQ_RS03910 (WP_010652904.1, 207 aa), KQQ_RS04240 (WP_231294642.1, 347 aa), KQQ_RS04245 (WP_010652968.1, 393 aa)
  adenosine(37) in tRNA1(Val) + S-adenosyl-L-methionine = N(6)-methyladenosine(37) in tRNA1(Val) + S-adenosyl-L-homocysteine + H(+)
- TrmR, tRNA 5-hydroxyU34 O-methylase TrmR/YrrM (COG4122; EC 2.1.1.-): KQQ_RS03080 (WP_010652748.1, 222 aa)
- Trm14, tRNA-G6 N2-methylase Trm14 (COG0116; EC 2.1.1.256): KQQ_RS00125 (WP_010652143.1, 708 aa)
  guanosine(6) in tRNA + S-adenosyl-L-methionine = N(2)-methylguanosine(6) in tRNA + S-adenosyl-L-homocysteine + H(+)
- TruA, tRNA-U38,U39,U40 pseudouridine synthase TruA (COG0101; EC 5.4.99.12): KQQ_RS06560 (WP_010653418.1, 262 aa)
  uridine(38/39/40) in tRNA = pseudouridine(38/39/40) in tRNA
- TruB, tRNA-U55 pseudouridine synthase TruB (COG0130; EC 5.4.99.25): KQQ_RS01245 (WP_010652404.1, 300 aa)
  uridine(55) in tRNA = pseudouridine(55) in tRNA
- TruD, tRNA(Glu) U13 pseudouridine synthase TruD (COG0585; EC 5.4.99.27): KQQ_RS05175 (WP_010653147.1, 342 aa)
  uridine(13) in tRNA = pseudouridine(13) in tRNA
Not found in this genome: TcdA (COG1179), Bud32 (COG3642), Pcc1 (COG2892), Trm11 (COG1041), QueG (COG1600), CCA1 (COG1746), Cgi121 (COG1617), Gcd14 (COG2519), Pus10 (COG1258), SEN2 (COG1676), SelU (COG2603), Tan1 (COG1818), Thg1 (COG4021), TiaS (COG1571), TmcA (COG1444), TmcAL (COG1323), Trl1 (COG5324), Trm5 (COG2520), TrmFO (COG1206), Dcm (COG0270), TrmK (COG2384), TrmO (COG1720), TrmY (COG1901), Trm1 (COG1867), Trm10 (COG2419), Tyw1 (COG0731), Tyw3 (COG1590),  (COG2117)
